MapMan bin: Cellular respiration > oxidative phosphorylation > ATP synthase complex > membrane MF0 subcomplex > subunit ATP6
Species: Brassica rapa
Database: MapMan bin assignment (PLAZA 5.0)
Identifier: 2.4.6.1.7
Parent bin: Cellular respiration > oxidative phosphorylation > ATP synthase complex > membrane MF0 subcomplex

Genes assigned to this bin (3):
- BraA10t43766Z
- BraA02t05781Z
- BraA03t10470Z
